Organism: Linum usitatissimum
Source: PlantRegMap

Targets with a motif in a conserved element (63):
Lus10001707.g, Lus10003046.g, Lus10003435.g, Lus10003503.g, Lus10004437.g, Lus10004821.g, Lus10005155.g, Lus10005272.g, Lus10006306.g, Lus10008777.g, Lus10008948.g, Lus10009607.g, Lus10009750.g, Lus10010227.g, Lus10010312.g, Lus10010511.g, Lus10011528.g, Lus10012517.g, Lus10013412.g, Lus10014012.g, Lus10014035.g, Lus10014222.g, Lus10014505.g, Lus10014922.g, Lus10015392.g,
Lus10015804.g, Lus10017496.g, Lus10017586.g, Lus10019294.g, Lus10019918.g, Lus10021437.g, Lus10022199.g, Lus10022346.g, Lus10022808.g, Lus10023968.g, Lus10024963.g, Lus10025255.g, Lus10025282.g, Lus10025358.g, Lus10026488.g, Lus10026879.g, Lus10028872.g, Lus10029070.g, Lus10029167.g, Lus10029485.g, Lus10029576.g, Lus10030129.g, Lus10031486.g, Lus10033547.g, Lus10033841.g,
Lus10033954.g, Lus10035193.g, Lus10036068.g, Lus10038926.g, Lus10039719.g, Lus10039720.g, Lus10040624.g, Lus10041162.g, Lus10041461.g, Lus10041687.g, Lus10042510.g, Lus10042527.g, Lus10043060.g

Regulon: Lus10013205.g targets
